Pentose phosphate pathway in Glycine soja

Class: Carbohydrate degradation. Proteins placed by automatic annotation (unreviewed entries).

Sub-pathway: D-ribose 5-phosphate from D-ribulose 5-phosphate (non-oxidative stage)
Step 1 of 1: ribose-5-phosphate isomerase (EC 5.3.1.6). Genes: D0Y65_053923 (A0A445F474), D0Y65_052463 (A0A445FL41), D0Y65_043115 (A0A445GG63), D0Y65_040824 (A0A445GT71), D0Y65_028218 (A0A445IT33), D0Y65_021223 (A0A445JI83), D0Y65_008142 (A0A445LGM2)
  aldehydo-D-ribose 5-phosphate = D-ribulose 5-phosphate [RHEA:14657]

Sub-pathway: D-glyceraldehyde 3-phosphate and beta-D-fructose 6-phosphate from D-ribose 5-phosphate and D-xylulose 5-phosphate (non-oxidative stage)
Step 2 of 3: transaldolase (EC 2.2.1.2). Genes: D0Y65_022694 (A0A0B2QY64), D0Y65_049980 (A0A445FZG6), D0Y65_012832 (A0A445KQW9)
  D-sedoheptulose 7-phosphate + D-glyceraldehyde 3-phosphate = D-erythrose 4-phosphate + beta-D-fructose 6-phosphate [RHEA:17053]

Sub-pathway: D-ribulose 5-phosphate from D-glucose 6-phosphate (oxidative stage)
Step 1 of 3: glucose-6-phosphate dehydrogenase (NADP(+)) (EC 1.1.1.49); glucose-6-phosphate dehydrogenase [NAD(P)(+)] (EC 1.1.1.363). Genes: D0Y65_042869 (A0A0B2PT74), D0Y65_007978 (A0A0B2Q2J9), D0Y65_003460 (A0A0B2QZT5), D0Y65_050802 (A0A0B2RCC8), D0Y65_050857 (A0A0B2SL00), D0Y65_052298 (A0A445FK88), D0Y65_049845 (A0A445FYU5), D0Y65_021066 (A0A445JH82), D0Y65_021073 (A0A445JH83), D0Y65_016574 (A0A445JQN2)
  D-glucose 6-phosphate + NADP(+) = 6-phospho-D-glucono-1,5-lactone + NADPH + H(+) [RHEA:15841]
Step 2 of 3: 6-phosphogluconolactonase (EC 3.1.1.31). Genes: D0Y65_010582 (A0A0B2QHZ2), D0Y65_038885 (A0A0B2RM98), D0Y65_038886 (A0A445H6V0), D0Y65_014589 (A0A445K958), D0Y65_003679 (A0A445LMX7), D0Y65_000622 (A0A445LZK7)
  6-phospho-D-glucono-1,5-lactone + H2O = 6-phospho-D-gluconate + H(+) [RHEA:12556]
Step 3 of 3: phosphogluconate dehydrogenase (NADP(+)-dependent, decarboxylating) (EC 1.1.1.44). Genes: D0Y65_021595 (A0A0B2PZB0), D0Y65_050394 (A0A445FBY5), D0Y65_049778 (A0A445FZ15), D0Y65_019366 (A0A445J8P2), D0Y65_012962 (A0A445KS53)
  6-phospho-D-gluconate + NADP(+) = D-ribulose 5-phosphate + CO2 + NADPH [RHEA:10116]

Not placed at a step:
Other members. Genes: D0Y65_011383 (A0A0B2P9W2), D0Y65_045769 (A0A445G6I7), D0Y65_041547 (A0A445GWC6), D0Y65_039069 (A0A445H7H2), D0Y65_035693 (A0A445HAZ6), D0Y65_019235 (A0A445J7Z4), D0Y65_021868 (A0A445JL06), D0Y65_012832 (A0A445KQX5), D0Y65_005987 (A0A445L6W0), D0Y65_006368 (A0A445L9C6), D0Y65_004402 (A0A445LQT7)
